Cell cycle organisation > mitosis and meiosis > metaphase to anaphase transition > Anaphase-Promoting Complex/Cyclosome (APC/C)-dependent ubiquitination
Acer truncatum, MapMan bin assignment (PLAZA 5.0)

Identifier: 13.3.3.1
Parent bin: Cell cycle organisation > mitosis and meiosis > metaphase to anaphase transition
Child terms with annotated genes: Cell cycle organisation > mitosis and meiosis > metaphase to anaphase transition > Anaphase-Promoting Complex/Cyclosome (APC/C)-dependent ubiquitination > APC/C E3 ubiquitin protein ligase complex (10); Cell cycle organisation > mitosis and meiosis > metaphase to anaphase transition > Anaphase-Promoting Complex/Cyclosome (APC/C)-dependent ubiquitination > E2 ubiquitin-conjugating protein (1); Cell cycle organisation > mitosis and meiosis > metaphase to anaphase transition > Anaphase-Promoting Complex/Cyclosome (APC/C)-dependent ubiquitination > activator protein (FZR) (1); Cell cycle organisation > mitosis and meiosis > metaphase to anaphase transition > Anaphase-Promoting Complex/Cyclosome (APC/C)-dependent ubiquitination > activator protein (CDC20) (1); Cell cycle organisation > mitosis and meiosis > metaphase to anaphase transition > Anaphase-Promoting Complex/Cyclosome (APC/C)-dependent ubiquitination > regulatory protein (OSD1/UVI4) (1)

Cell cycle organisation > mitosis and meiosis > metaphase to anaphase transition > Anaphase-Promoting Complex/Cyclosome (APC/C)-dependent ubiquitination > APC/C E3 ubiquitin protein ligase complex (10):
Atru.chr4.2785, Atru.chr10.1247, Atru.chr2.2128, Atru.chr7.1441_Atru.chr7.1442, Atru.chr12.67, Atru.chr7.2312, Atru.chr3.600, Atru.chr11.1746, Atru.chr6.2044, Atru.chr10.2003

Cell cycle organisation > mitosis and meiosis > metaphase to anaphase transition > Anaphase-Promoting Complex/Cyclosome (APC/C)-dependent ubiquitination > E2 ubiquitin-conjugating protein (1):
Atru.chr3.2634

Cell cycle organisation > mitosis and meiosis > metaphase to anaphase transition > Anaphase-Promoting Complex/Cyclosome (APC/C)-dependent ubiquitination > activator protein (FZR) (1):
Atru.chr12.421

Cell cycle organisation > mitosis and meiosis > metaphase to anaphase transition > Anaphase-Promoting Complex/Cyclosome (APC/C)-dependent ubiquitination > activator protein (CDC20) (1):
Atru.chr12.2013

Cell cycle organisation > mitosis and meiosis > metaphase to anaphase transition > Anaphase-Promoting Complex/Cyclosome (APC/C)-dependent ubiquitination > regulatory protein (OSD1/UVI4) (1):
- Atru.chr1.937
